# Type I inositol 3,4-bisphosphate 4-phosphatase (Inpp4a, UniProt Q62784)

Organism: Rattus norvegicus
EC: 3.1.3.66

## Reactions catalysed
1D-Myo-inositol 3,4-bisphosphate + Water => 1D-myo-Inositol 3-phosphate + Phosphate

## Function
Catalyzes the hydrolysis of the 4-position phosphate of phosphatidylinositol 3,4-bisphosphate, inositol 1,3,4-trisphosphate and inositol 1,4-bisphosphate.